Regulon: 676744398 targets
Species: Sisymbrium irio
Database: PlantRegMap
Method: promoter scan with the factor's binding motif, no further support

Genes with the motif in their promoter (616):
676695668 676695836 676695846 676696404 676696814 676696818 676696974 676697086 676697096 676697164 676697332 676697384 676697408 676697462 676697642 676697650 676697654 676697688 676697696 676697742 676697758 676698168 676698230 676698384 676698456
676698466 676698668 676698718 676699046 676699058 676699108 676699180 676699190 676699256 676699300 676699384 676699422 676699576 676699730 676699790 676699868 676699906 676700146 676700322 676700498 676700878 676700902 676700942 676701102 676701222
676701402 676701408 676701500 676701552 676701568 676701604 676701734 676701786 676701798 676701812 676701868 676701916 676702088 676702118 676702172 676702432 676702648 676702694 676702788 676702790 676702892 676703568 676703616 676703798 676703802
676703864 676703868 676703870 676704048 676704100 676704198 676704290 676704428 676704506 676704738 676704808 676704918 676705048 676705096 676705098 676705210 676705310 676705414 676705704 676705992 676706332 676706404 676706806 676707076 676707086
676707158 676707204 676707266 676707288 676707332 676707380 676707550 676707560 676707686 676707774 676708022 676708416 676708566 676708666 676708680 676708898 676708990 676709168 676709274 676709276 676709452 676709488 676709494 676709536 676709764
676710404 676710432 676710720 676711098 676711186 676711208 676711348 676711400 676711440 676711722 676711724 676711726 676711760 676711896 676712040 676712088 676712090 676712154 676712164 676712342 676712370 676712372 676712396 676712450 676713016
676713152 676713526 676713986 676714296 676714852 676714990 676714992 676715234 676715556 676715902 676716716 676717022 676717050 676717466 676717586 676717612 676718030 676718182 676718634 676718836 676719228 676719414 676719426 676719972 676720072
676720074 676720080 676720130 676720220 676720370 676720372 676721206 676721610 676721726 676722498 676722852 676722950 676723330 676723516 676723782 676723794 676723814 676724720 676724798 676724808 676725032 676725078 676725128 676725152 676725154
676725192 676725220 676725322 676725594 676725676 676725720 676725742 676725932 676726292 676726306 676726308 676726366 676727560 676727664 676727776 676727794 676727810 676727838 676728042 676728212 676728450 676728670 676728784 676728854 676729066
676729160 676729634 676729636 676729964 676730614 676730662 676730808 676730864 676731058 676731178 676731530 676731532 676731652 676731958 676732002 676732070 676732072 676732218 676732226 676732508 676732650 676732728 676732818 676732854 676732910
676732912 676732944 676733068 676733226 676733274 676733318 676733320 676733422 676733496 676733818 676733852 676733854 676734488 676734632 676734822 676735038 676735208 676735498 676736010 676736012 676736016 676736020 676736412 676736496 676736832
676736862 676736888 676736912 676737046 676737200 676737202 676737566 676737702 676737724 676737762 676738006 676738464 676738518 676738884 676739082 676739238 676739268 676739558 676739732 676739810 676740114 676740444 676740762 676740966 676740996
676741330 676741374 676741500 676741502 676741802 676741828 676741838 676741840 676741862 676741864 676741978 676742264 676742428 676743042 676743492 676743524 676743716 676744010 676744122 676744146 676744506 676744542 676744544 676744614 676745108
676745292 676745432 676745486 676745516 676745864 676745888 676745894 676745932 676745990 676745992 676746012 676746250 676746626 676746864 676746942 676747512 676747542 676747906 676747908 676748022 676748362 676748440 676748474 676748590 676748714
676748872 676749132 676749262 676749462 676749704 676749956 676750158 676750262 676750270 676750366 676750490 676751000 676751148 676751522 676751862 676752144 676752204 676752206 676752212 676752248 676752292 676752860 676753216 676753846 676753888
676754076 676754178 676754200 676754532 676754632 676754634 676755014 676755306 676755310 676755644 676756052 676756260 676756312 676756342 676756370 676756802 676756820 676756836 676756884 676757144 676757224 676757848 676758586 676759082 676759510
676760056 676760126 676760254 676760678 676760684 676760900 676760944 676761298 676761440 676761532 676761630 676761632 676761656 676762044 676762140 676762218 676762290 676762534 676762772 676762804 676762830 676763066 676763096 676763178 676763680
676763784 676763862 676764184 676764752 676765116 676765238 676765246 676765414 676765436 676765632 676765716 676766082 676766434 676766510 676766906 676766968 676766984 676767108 676767132 676767138 676767346 676767456 676767652 676768002 676768740
676768986 676769082 676769222 676769282 676769332 676769592 676769822 676769824 676769964 676770196 676770236 676770300 676770612 676770614 676770674 676770834 676770856 676770962 676771076 676771096 676771276 676771366 676771692 676771866 676771890
676772176 676772366 676772994 676772996 676773254 676773296 676773366 676773462 676773590 676774018 676774124 676774274 676774460 676774512 676774516 676774768 676774870 676774980 676774996 676775338 676775504 676776698 676776966 676777038 676777284
676777332 676777386 676777462 676777866 676777996 676778128 676778130 676778206 676778534 676778538 676778556 676778606 676778658 676778694 676778730 676778820 676778966 676778994 676779442 676779544 676779664 676779726 676779784 676779832 676779858
676779978 676779980 676780066 676781532 676781666 676781922 676782770 676782822 676782884 676783098 676783210 676783222 676783436 676783446 676783454 676783522 676783584 676783774 676783810 676783850 676783892 676784282 676784292 676784294 676784778
676784784 676784848 676785116 676785482 676785500 676785594 676785854 676785994 676786024 676786074 676786148 676786422 676786476 676786832 676786974 676787006 676787094 676787172 676787390 676787440 676787472 676787622 676787624 676788662 676788706
676789172 676789206 676789268 676789504 676789612 676789676 676789686 676789688 676789690 676789692 676790152 676790236 676790374 676790532 676790602 676790618 676790620 676790636 676790838 676790844 676790956 676791264 676791368 676791372 676791662
676791812 676792170 676792654 676793224 676793438 676793702 676793962 676794144 676794330 676794392 676794760 676794764 676794766 676795026 676795028 676795040
